# Protein biosynthesis > ribosome biogenesis > rRNA biosynthesis > rRNA processing factor (APUM23)

Organism: Davidia involucrata
Source: MapMan bin assignment (PLAZA 5.0)

Genes assigned to this bin (2):
- Dinv20380
- Dinv37817

Identifier: 17.1.1.3
Parent bin: Protein biosynthesis > ribosome biogenesis > rRNA biosynthesis
